Valine, leucine, and isoleucine metabolism in Octadecabacter arcticus 238
Subsystem of EMBL GEMs Octadecabacter arcticus 238, a genome-scale metabolic model of Octadecabacter arcticus 238. It holds 16 reactions and 20 genes.
The model file names no subsystems; reactions are grouped by the subsystem or pathway that their identifiers have in BiGG, VMH, KEGG or MetaCyc, so a group may be only a fragment of its pathway.

- H+ + 2 Pyruvate -> (S)-2-Acetolactate + CO2 in the cytosol. Acetolactate synthase (EC 2.2.1.6), encoded by WP_015496552.1 or (WP_015495494.1 and WP_015495495.1).
- (R)-2,3-Dihydroxy-3-methylbutanoate + NADP+ <-> (S)-2-Acetolactate + H+ + NADPH in the cytosol. Ketol-acid reductoisomerase (2,3-dihydroxy-3-methylbutanoate) (EC 1.1.1.86), encoded by WP_015494103.1.
- (R)-2,3-Dihydroxy-3-methylbutanoate -> 3-Methyl-2-oxobutanoate + H2O in the cytosol. Dihydroxy-acid dehydratase (2,3-dihydroxy-3-methylbutanoate) (EC 4.2.1.9), encoded by WP_015493639.1 or WP_015495565.1 or WP_015497591.1.
- 3-Methyl-2-oxobutanoate + Acetyl-CoA + H2O -> 3-Carboxy-3-hydroxy-4-methylpentanoate + CoA + H+ in the cytosol. 2-isopropylmalate synthase (EC 2.3.3.13), encoded by WP_015494293.1 or WP_044038269.1.
- 2-Isopropylmaleate + H2O <-> 3-Carboxy-3-hydroxy-4-methylpentanoate in the cytosol. 2-isopropylmalate hydratase (EC 4.2.1.33), encoded by WP_015493591.1 or (WP_015493591.1 and WP_015493592.1) or (WP_015493591.1 and WP_015495710.1).
- 2-Oxoglutarate + L-Valine <-> 3-Methyl-2-oxobutanoate + L-Glutamate in the cytosol. Valine transaminase (EC 2.6.1.6), encoded by WP_015494965.1 or WP_015497460.1.
- 2-Oxoglutarate + L-Isoleucine <-> (S)-3-Methyl-2-oxopentanoate + L-Glutamate in the cytosol. Isoleucine transaminase (EC 2.6.1.42), encoded by WP_015497460.1.
- 2-Oxoglutarate + L-Leucine <-> 4-Methyl-2-oxopentanoate + L-Glutamate in the cytosol. Leucine transaminase (EC 2.6.1.67), encoded by WP_015494965.1 or WP_015497460.1.
- 4-Methyl-2-oxopentanoate + L-Glutamate -> 2-Oxoglutarate + L-Leucine in the cytosol. Leucine transaminase (irreversible) (EC 2.6.1.67), encoded by WP_015493668.1 or WP_015497460.1.
- 3-Carboxy-2-hydroxy-4-methylpentanoate + NAD+ -> 3-Carboxy-4-methyl-2-oxopentanoate + H+ + NADH in the cytosol. 3-isopropylmalate dehydrogenase (EC 1.1.1.85), encoded by WP_015493598.1.
- 3-Carboxy-4-methyl-2-oxopentanoate + H+ -> 4-Methyl-2-oxopentanoate + CO2 in the cytosol. 2-Oxo-4-methyl-3-carboxypentanoate decarboxylation (EC 1.1.1.85), spontaneous (no gene).
- 3-Carboxy-2-hydroxy-4-methylpentanoate <-> 2-Isopropylmaleate + H2O in the cytosol. 3-isopropylmalate dehydratase (EC 4.2.1.33), encoded by WP_015493591.1 or (WP_015493591.1 and WP_015493592.1) or (WP_015493591.1 and WP_015495710.1).
- L-Threonine -> 2-Oxobutanoate + Ammonium in the cytosol. L-threonine deaminase (EC 4.3.1.19), encoded by WP_015493569.1 or WP_015494022.1 or WP_015497503.1 or WP_044038568.1.
- 2-Oxobutanoate + H+ + Pyruvate -> (S)-2-Aceto-2-hydroxybutanoate + CO2 in the cytosol. 2-aceto-2-hydroxybutanoate synthase (EC 2.2.1.6), encoded by WP_015495494.1 and WP_015495495.1.
- (S)-2-Aceto-2-hydroxybutanoate + H+ + NADPH <-> (R)-2,3-Dihydroxy-3-methylpentanoate + NADP+ in the cytosol. Ketol-acid reductoisomerase (2-Acetolactate) (EC 1.1.1.86), encoded by WP_015494103.1.
- (R)-2,3-Dihydroxy-3-methylpentanoate -> (S)-3-Methyl-2-oxopentanoate + H2O in the cytosol. Dihydroxy-acid dehydratase (2,3-dihydroxy-3-methylpentanoate) (EC 4.2.1.9), encoded by WP_015493639.1 or WP_015495565.1 or WP_015497591.1.

Genes: WP_015495494.1, WP_015495495.1, WP_015496552.1, WP_015493639.1, WP_015495565.1, WP_015497591.1, WP_015497460.1, WP_015493598.1, WP_015493591.1, WP_015493592.1, WP_015495710.1, WP_015494293.1, WP_044038269.1, WP_015494103.1, WP_015494965.1, WP_015493668.1, WP_015493569.1, WP_015494022.1, WP_015497503.1, WP_044038568.1